Phytohormone action > jasmonic acid > biosynthesis > oxophytodienoate reductase (OPR3)
Asparagus officinalis, MapMan bin assignment (PLAZA 5.0)

Identifier: 11.7.1.6
Parent bin: Phytohormone action > jasmonic acid > biosynthesis

Genes assigned to this bin (1):
- evm.TU.AsparagusV1_08.2744.V1.1
